MapMan bin: Protein biosynthesis > organelle machinery > mitochondrial ribosome > large ribosomal subunit proteome
Species: Punica granatum
Database: MapMan bin assignment (PLAZA 5.0)
Identifier: 17.7.1.1
Parent bin: Protein biosynthesis > organelle machinery > mitochondrial ribosome
Child terms with annotated genes: Protein biosynthesis > organelle machinery > mitochondrial ribosome > large ribosomal subunit proteome > component mtRPL1 (1); Protein biosynthesis > organelle machinery > mitochondrial ribosome > large ribosomal subunit proteome > component mtRPL10 or psRPL10 (1); Protein biosynthesis > organelle machinery > mitochondrial ribosome > large ribosomal subunit proteome > component mtRPL11 (1); Protein biosynthesis > organelle machinery > mitochondrial ribosome > large ribosomal subunit proteome > component mtRPL13 (1); Protein biosynthesis > organelle machinery > mitochondrial ribosome > large ribosomal subunit proteome > component mtRPL14 (2); Protein biosynthesis > organelle machinery > mitochondrial ribosome > large ribosomal subunit proteome > component mtRPL15 (1); Protein biosynthesis > organelle machinery > mitochondrial ribosome > large ribosomal subunit proteome > component mtRPL17 (2); Protein biosynthesis > organelle machinery > mitochondrial ribosome > large ribosomal subunit proteome > component mtRPL18 (2); Protein biosynthesis > organelle machinery > mitochondrial ribosome > large ribosomal subunit proteome > component mtRPL19 (1); Protein biosynthesis > organelle machinery > mitochondrial ribosome > large ribosomal subunit proteome > component mtRPL20 (17); Protein biosynthesis > organelle machinery > mitochondrial ribosome > large ribosomal subunit proteome > component mtRPL21 (1); Protein biosynthesis > organelle machinery > mitochondrial ribosome > large ribosomal subunit proteome > component mtRPL22 (1); Protein biosynthesis > organelle machinery > mitochondrial ribosome > large ribosomal subunit proteome > component mtRPL23 (1); Protein biosynthesis > organelle machinery > mitochondrial ribosome > large ribosomal subunit proteome > component mtRPL24 (2); Protein biosynthesis > organelle machinery > mitochondrial ribosome > large ribosomal subunit proteome > component mtRPL27 (1); Protein biosynthesis > organelle machinery > mitochondrial ribosome > large ribosomal subunit proteome > component mtRPL28 (1); Protein biosynthesis > organelle machinery > mitochondrial ribosome > large ribosomal subunit proteome > component mtRPL29 (1); Protein biosynthesis > organelle machinery > mitochondrial ribosome > large ribosomal subunit proteome > component mtRPL30 (1); Protein biosynthesis > organelle machinery > mitochondrial ribosome > large ribosomal subunit proteome > component mtRPL33 (1); Protein biosynthesis > organelle machinery > mitochondrial ribosome > large ribosomal subunit proteome > component mtRPL36 (1); Protein biosynthesis > organelle machinery > mitochondrial ribosome > large ribosomal subunit proteome > component mtRPL2-C-terminal (1); Protein biosynthesis > organelle machinery > mitochondrial ribosome > large ribosomal subunit proteome > component mtRPL3 (1); Protein biosynthesis > organelle machinery > mitochondrial ribosome > large ribosomal subunit proteome > component mtRPL4 (1); Protein biosynthesis > organelle machinery > mitochondrial ribosome > large ribosomal subunit proteome > component mtRPL5 (1); Protein biosynthesis > organelle machinery > mitochondrial ribosome > large ribosomal subunit proteome > component mtRPL6 (1); Protein biosynthesis > organelle machinery > mitochondrial ribosome > large ribosomal subunit proteome > component mtRPL7/L12 (5); Protein biosynthesis > organelle machinery > mitochondrial ribosome > large ribosomal subunit proteome > component mtRPL9 (1)

Protein biosynthesis > organelle machinery > mitochondrial ribosome > large ribosomal subunit proteome > component mtRPL1 (1):
- PGR142G0587

Protein biosynthesis > organelle machinery > mitochondrial ribosome > large ribosomal subunit proteome > component mtRPL10 or psRPL10 (1):
- PGR031G1734

Protein biosynthesis > organelle machinery > mitochondrial ribosome > large ribosomal subunit proteome > component mtRPL11 (1):
- PGR042G2789

Protein biosynthesis > organelle machinery > mitochondrial ribosome > large ribosomal subunit proteome > component mtRPL13 (1):
PGR083G2585

Protein biosynthesis > organelle machinery > mitochondrial ribosome > large ribosomal subunit proteome > component mtRPL14 (2):
PGR031G1984, PGR031G0007

Protein biosynthesis > organelle machinery > mitochondrial ribosome > large ribosomal subunit proteome > component mtRPL15 (1):
- PGR119G1388

Protein biosynthesis > organelle machinery > mitochondrial ribosome > large ribosomal subunit proteome > component mtRPL17 (2):
- PGR102G3355
- PGR142G4456

Protein biosynthesis > organelle machinery > mitochondrial ribosome > large ribosomal subunit proteome > component mtRPL18 (2):
PGR119G0770, PGR004G0595

Protein biosynthesis > organelle machinery > mitochondrial ribosome > large ribosomal subunit proteome > component mtRPL19 (1):
PGR083G1112

Protein biosynthesis > organelle machinery > mitochondrial ribosome > large ribosomal subunit proteome > component mtRPL20 (17):
PGR073G0001, PGR073G0004, PGR073G0005, PGR073G0006, PGR087G0002, PGR087G0004, PGR142G0123, PGR142G0549, PGR142G0707, PGR142G0749, PGR142G1158, PGR142G2293, PGR142G2466, PGR142G2495, PGR142G2513, PGR142G2683, PGR142G3851

Protein biosynthesis > organelle machinery > mitochondrial ribosome > large ribosomal subunit proteome > component mtRPL21 (1):
- PGR042G0493

Protein biosynthesis > organelle machinery > mitochondrial ribosome > large ribosomal subunit proteome > component mtRPL22 (1):
PGR142G0313

Protein biosynthesis > organelle machinery > mitochondrial ribosome > large ribosomal subunit proteome > component mtRPL23 (1):
- PGR102G1283

Protein biosynthesis > organelle machinery > mitochondrial ribosome > large ribosomal subunit proteome > component mtRPL24 (2):
- PGR119G1056
- PGR119G1812

Protein biosynthesis > organelle machinery > mitochondrial ribosome > large ribosomal subunit proteome > component mtRPL27 (1):
- PGR142G4340

Protein biosynthesis > organelle machinery > mitochondrial ribosome > large ribosomal subunit proteome > component mtRPL28 (1):
PGR044G1665

Protein biosynthesis > organelle machinery > mitochondrial ribosome > large ribosomal subunit proteome > component mtRPL29 (1):
PGR083G1798

Protein biosynthesis > organelle machinery > mitochondrial ribosome > large ribosomal subunit proteome > component mtRPL30 (1):
PGR042G0750

Protein biosynthesis > organelle machinery > mitochondrial ribosome > large ribosomal subunit proteome > component mtRPL33 (1):
PGR004G1273

Protein biosynthesis > organelle machinery > mitochondrial ribosome > large ribosomal subunit proteome > component mtRPL36 (1):
PGR102G2059

Protein biosynthesis > organelle machinery > mitochondrial ribosome > large ribosomal subunit proteome > component mtRPL2-C-terminal (1):
PGR042G1849

Protein biosynthesis > organelle machinery > mitochondrial ribosome > large ribosomal subunit proteome > component mtRPL3 (1):
PGR004G1245

Protein biosynthesis > organelle machinery > mitochondrial ribosome > large ribosomal subunit proteome > component mtRPL4 (1):
PGR004G1068

Protein biosynthesis > organelle machinery > mitochondrial ribosome > large ribosomal subunit proteome > component mtRPL5 (1):
- PGR028G0017

Protein biosynthesis > organelle machinery > mitochondrial ribosome > large ribosomal subunit proteome > component mtRPL6 (1):
- PGR044G0255

Protein biosynthesis > organelle machinery > mitochondrial ribosome > large ribosomal subunit proteome > component mtRPL7/L12 (5):
- PGR042G0243
- PGR102G0269
- PGR102G1158
- PGR119G0889
- PGR119G1972

Protein biosynthesis > organelle machinery > mitochondrial ribosome > large ribosomal subunit proteome > component mtRPL9 (1):
PGR042G0357
